Organism: Zooshikella ganghwensis. Proteins placed by automatic annotation (unreviewed entries).

Sub-pathway: D-ribose 5-phosphate from D-ribulose 5-phosphate (non-oxidative stage)
Step 1 of 1: ribose-5-phosphate isomerase (EC 5.3.1.6). Genes: rpiA (B9G39_00505, A0A4P9VG67)
  aldehydo-D-ribose 5-phosphate = D-ribulose 5-phosphate [RHEA:14657]

Sub-pathway: D-glyceraldehyde 3-phosphate and beta-D-fructose 6-phosphate from D-ribose 5-phosphate and D-xylulose 5-phosphate (non-oxidative stage)
Step 2 of 3: transaldolase (EC 2.2.1.2). Genes: tal (B9G39_16020, A0A4P9VPF6)
  D-sedoheptulose 7-phosphate + D-glyceraldehyde 3-phosphate = D-erythrose 4-phosphate + beta-D-fructose 6-phosphate [RHEA:17053]

Sub-pathway: D-ribulose 5-phosphate from D-glucose 6-phosphate (oxidative stage)
Step 1 of 3: glucose-6-phosphate dehydrogenase (NADP(+)) (EC 1.1.1.49); glucose-6-phosphate dehydrogenase [NAD(P)(+)] (EC 1.1.1.363). Genes: zwf (B9G39_02615, A0A4P9VH43)
  D-glucose 6-phosphate + NADP(+) = 6-phospho-D-glucono-1,5-lactone + NADPH + H(+) [RHEA:15841]
Step 2 of 3: 6-phosphogluconolactonase (EC 3.1.1.31). Genes: pgl (B9G39_02610, A0A4P9VKT2)
  6-phospho-D-glucono-1,5-lactone + H2O = 6-phospho-D-gluconate + H(+) [RHEA:12556]

Pathway: pentose phosphate pathway (carbohydrate degradation) in Zooshikella ganghwensis.
